AGORA2 Bacteroides stercoris ERR2230094: Terpenoid backbone biosynthesis
Organism: Bacteroides stercoris ERR2230094
12 reactions and 8 genes.

- Glyceraldehyde 3-phosphate + H+ + Pyruvate => CO2 + 1-deoxy-D-xylulose 5-phosphate in the cytosol. 1-deoxy-D-xylulose 5-phosphate synthase (EC 4.1.3.37), encoded by ERR2230094.contigs.RAST.CDS.1054 or ERR2230094.contigs.RAST.CDS.116. MetaNetX MNXR55306.
- 1-deoxy-D-xylulose 5-phosphate + H+ + NADPH <=> 2-C-methyl-D-erythritol 4-phosphate + NADP+ in the cytosol. 1-deoxy-D-xylulose reductoisomerase, reversible (EC 1.1.1.267), encoded by ERR2230094.contigs.RAST.CDS.2606. MetaNetX MNXR1818.
- 2-C-methyl-D-erythritol 4-phosphate + CTP + H+ => 4-(cytidine 5-diphospho)-2-C-methyl-D-erythritol + Diphosphate in the cytosol. 2-C-methyl-D-erythritol 4-phosphate cytidylyltransferase (EC 2.7.7.60), encoded by ERR2230094.contigs.RAST.CDS.2912. MetaNetX MNXR69431.
- 4-(cytidine 5-diphospho)-2-C-methyl-D-erythritol + ATP => 2-phospho-4-(cytidine 5-diphospho)-2-C-methyl-D-erythritol + ADP + H+ in the cytosol. 4-(cytidine 5-diphospho)-2-C-methyl-D-erythritol kinase (EC 2.7.1.148), encoded by ERR2230094.contigs.RAST.CDS.997. MetaNetX MNXR1102.
- 2-phospho-4-(cytidine 5-diphospho)-2-C-methyl-D-erythritol => 2-C-methyl-D-erythritol 2,4-cyclodiphosphate + CMP in the cytosol. 2-C-methyl-D-erythritol 2,4-cyclodiphosphate synthase (EC 4.6.1.12), encoded by ERR2230094.contigs.RAST.CDS.2844. MetaNetX MNXR3474.
- 2-C-methyl-D-erythritol 2,4-cyclodiphosphate + NADH => 1-hydroxy-2-methyl-2-(E)-butenyl 4-diphosphate + H2O + NAD+ in the cytosol. 2C-methyl-D-erythritol 2,4 cyclodiphosphate dehydratase (EC 1.17.7.1), encoded by ERR2230094.contigs.RAST.CDS.1258. MetaNetX MNXR55700.
- 1-hydroxy-2-methyl-2-(E)-butenyl 4-diphosphate + H+ + NADH => Dimethylallyl diphosphate + H2O + NAD+ in the cytosol. 1-hydroxy-2-methyl-2-(E)-butenyl 4-diphosphate reductase (dmpp) (EC 1.17.1.2), encoded by ERR2230094.contigs.RAST.CDS.2665. MetaNetX MNXR68731.
- 1-hydroxy-2-methyl-2-(E)-butenyl 4-diphosphate + H+ + NADPH <=> Dimethylallyl diphosphate + H2O + NADP+ in the cytosol. 4-hydroxy-3-methylbut-2-enyl diphosphate reductase (NADP), reversible (EC 1.17.1.2), encoded by ERR2230094.contigs.RAST.CDS.2665. MetaNetX MNXR71767.
- 1-hydroxy-2-methyl-2-(E)-butenyl 4-diphosphate + H+ + NADH => H2O + Isopentenyl diphosphate + NAD+ in the cytosol. 1-hydroxy-2-methyl-2-(E)-butenyl 4-diphosphate reductase (ipdp) (EC 1.17.1.2), encoded by ERR2230094.contigs.RAST.CDS.2665. MetaNetX MNXR55660.
- all-trans-Heptaprenyl diphosphate + Isopentenyl diphosphate => all-trans-Octaprenyl diphosphate + Diphosphate in the cytosol. all-trans-Heptaprenyltransferase (EC 2.5.1.90), no gene assigned. MetaNetX MNXR74518.
- Farnesyl diphosphate + 4 Isopentenyl diphosphate => all-trans-Heptaprenyl diphosphate + 4 Diphosphate in the cytosol. prenyl transferase (EC 2.5.1.30), no gene assigned.
- 1-hydroxy-2-methyl-2-(E)-butenyl 4-diphosphate + H+ + NADPH => H2O + Isopentenyl diphosphate + NADP+ in the cytosol. isopentenyl-diphosphateNAD(P)+ oxidoreductase (EC 1.17.1.2), encoded by ERR2230094.contigs.RAST.CDS.2665. MetaNetX MNXR57060.